Phosphatidylethanolamine biosynthesis in Varunaivibrio sulfuroxidans

Class: Phospholipid metabolism. Proteins placed by automatic annotation (unreviewed entries).

Sub-pathway: phosphatidylethanolamine from CDP-diacylglycerol
Step 2 of 2: phosphatidylserine decarboxylase (EC 4.1.1.65). Genes: psd (EDD55_10432, A0A4R3JCS9)
  a 1,2-diacyl-sn-glycero-3-phospho-L-serine + H(+) = a 1,2-diacyl-sn-glycero-3-phosphoethanolamine + CO2 [RHEA:20828]
